L-threonine biosynthesis in Devosia marina

Class: Amino-acid biosynthesis. Proteins placed by automatic annotation (unreviewed entries).

Sub-pathway: L-threonine from L-aspartate
Step 1 of 5: aspartate kinase (EC 2.7.2.4). Genes: GO014_10925 (A0A7X3FRQ6)
  L-aspartate + ATP = 4-phospho-L-aspartate + ADP [RHEA:23776]
Step 2 of 5: aspartate-semialdehyde dehydrogenase (EC 1.2.1.11). Genes: asd (GO014_09680, A0A7X3K448)
  L-aspartate 4-semialdehyde + phosphate + NADP(+) = 4-phospho-L-aspartate + NADPH + H(+) [RHEA:24284]
Step 5 of 5: threonine synthase (EC 4.2.3.1). Genes: GO014_15945 (A0A7X3FTQ9)
  O-phospho-L-homoserine + H2O = L-threonine + phosphate [RHEA:10840]

Not placed at a step:
Other members. Genes: GO014_02785 (A0A7X3K2A2)
